Trehalose biosynthesis in Deinococcus marmoris

Class: Glycan biosynthesis. Proteins placed by automatic annotation (unreviewed entries).

Other members. Genes: BOO71_0009880 (A0A1U7NVS5)
